One subsystem of EMBL GEMs Streptomyces lincolnensis NRRL 2936, a genome-scale metabolic model of Streptomyces lincolnensis NRRL 2936: 3 reactions and 4 genes.
The model file names no subsystems; reactions are grouped by the subsystem or pathway that their identifiers have in BiGG, VMH, KEGG or MetaCyc, so a group may be only a fragment of its pathway.

- AMP + Inorganic triphosphate ⇌ ADP + Diphosphate in the cytosol. Adenylate kinase (Inorganic triphosphate) (EC 2.7.4.3), encoded by SLINC_RS27000 [WP_067437945_1].
- CMP + H+ + H2O → Ammonium + UMP in the cytosol. CMP deaminase (EC 3.5.4.12), encoded by SLINC_RS37725 [WP_067442918_1].
- ATP + Ammonium + UTP → ADP + CTP + 2 H+ + Phosphate in the cytosol. CTP synthase  NH3 (EC 6.3.4.2), encoded by SLINC_RS10765 [WP_067429960_1] or SLINC_RS34765 [WP_067441824_1].

Subsystem: Nucleotide Metabolism